Organism: Pseudomonas karstica. Proteins placed by automatic annotation (unreviewed entries).

Sub-pathway: ppGpp from GDP
Step 1 of 1: guanosine-3',5'-bis(diphosphate) 3'-diphosphatase (EC 3.1.7.2). Genes: spoT (GIR22_00260, A0A7X2UW42)
  guanosine 3',5'-bis(diphosphate) + H2O = GDP + diphosphate + H(+) [RHEA:14253]

Pathway: ppGpp biosynthesis (purine metabolism) in Pseudomonas karstica.
